Organism: Aethionema arabicum
Source: PlantRegMap
Method: promoter scan with the factor's binding motif, no further support

Genes with the motif in their promoter (321):
AA56G00066, AA26G00227, AA53G00290, AA7G00059, AA3G00133, AA18G00053, AA13G00114, AA1G00125, AA8G00340, AA65G00295, AA2G00174, AA59G00004, AA3G00177, AA32G00568, AA688G00001, AA9G00037, AA6G00031, AA39G00115, AA50G00016, AA3G00097, AA53G01215, AA58G00010, AA1G00068, AA5G00290, AA38G00044,
AA31G00460, AA26G00637, AA123G00091, AA102G00129, AA399G00006, AA27G00032, AA6G00035, AA30G00362, AA53G01206, AA32G00636, AA32G00323, AA53G00910, AA21G00421, AA102G00184, AA87G00192, AA32G01231, AA4G00335, AA36G00055, AA3G00220, AA25G00121, AA31G00368, AA13G00127, AA26G00674, AA54G00063, AA8G00058,
AA28G00028, AA484G00002, AA305G00006, AA57G00165, AA61G00112, AA53G01278, AA102G00237, AA32G01233, AA32G00322, AA53G01101, AA67G00010, AA26G00060, AA10G00036, AA39G00425, AA6G00045, AA31G00602, AA53G01029, AA21G00316, AA3122G00001, AA10G00065, AA26G00416, AA39G00083, AA8G00348, AA131G00050, AA815G00001,
AA21G00240, AA2G00173, AA57G00369, AA491G00005, AA1G00183, AA14G00099, AA21G00356, AA10G00147, AA287G00003, AA9G00014, AA32G00863, AA21G00398, AA89G00011, AA5G00018, AA96G00161, AA10G00342, AA118G00064, AA32G00216, AA30G00192, AA53G00687, AA44G00633, AA57G00175, AA19G00354, AA53G00696, AA76G00010,
AA15G00143, AA63G00020, AA61G00629, AA29G00024, AA33G00025, AA53G01264, AA10G00307, AA39G00497, AA36G00050, AA57G00258, AA113G00002, AA65G00217, AA31G00295, AA163G00003, AA57G00187, AA118G00013, AA118G00038, AA3G00221, AA26G00310, AA26G00003, AA5G00113, AA32G00021, AA65G00211, AA61G00206, AA245G00001,
AA39G00169, AA46G00088, AA207G00003, AA123G00101, AA26G00832, AA90G00013, AA46G00025, AA32G00567, AA72G00024, AA245G00010, AA188G00002, AA17G00056, AA347G00002, AA43G00056, AA12G00128, AA53G00825, AA32G01195, AA9G00096, AA29G00129, AA87G00020, AA6G00254, AA19G00302, AA33G00085, AA35G00018, AA32G00717,
AA39G00238, AA9G00146, AA53G01265, AA204G00012, AA17G00096, AA54G00316, AA44G00293, AA43G00054, AA61G00135, AA29G00227, AA771G00002, AA17G00055, AA1G00126, AA32G01064, AA31G00034, AA53G00647, AA93G00289, AA1G00027, AA40G00421, AA21G00088, AA20G00128, AA44G00660, AA39G00019, AA39G00695, AA50G00019,
AA57G00228, AA78G00029, AA105G00011, AA31G00158, AA204G00007, AA57G00340, AA19G00324, AA53G00018, AA60G00056, AA53G01218, AA53G00750, AA40G00391, AA26G00017, AA44G00544, AA65G00029, AA20G00129, AA40G00628, AA21G00484, AA65G00057, AA32G00168, AA16G00017, AA32G00462, AA44G00154, AA29G00076, AA60G00178,
AA32G00357, AA39G00698, AA9G00178, AA63G00009, AA32G00950, AA39G00460, AA8G00349, AA67G00006, AA31G00356, AA31G00540, AA53G00205, AA54G00300, AA53G01217, AA50G00014, AA60G00027, AA40G00571, AA18G00006, AA784G00001, AA10G00343, AA53G01012, AA24G00045, AA272G00001, AA96G00168, AA452G00006, AA19G00327,
AA39G00020, AA255G00002, AA39G00267, AA48G00022, AA30G00363, AA1G00080, AA43G00055, AA39G00422, AA18G00196, AA43G00058, AA26G00224, AA32G00868, AA3G00164, AA17G00027, AA39G00330, AA107G00008, AA60G00113, AA65G00054, AA4G00150, AA12G00054, AA43G00057, AA9G00152, AA12G00166, AA63G00053, AA31G00777,
AA39G00026, AA63G00004, AA53G00848, AA61G00047, AA18G00201, AA128G00004, AA21G00129, AA40G00629, AA53G01030, AA89G00012, AA31G00079, AA32G00011, AA40G00295, AA109G00026, AA2G00180, AA102G00331, AA43G00052, AA87G00128, AA40G00437, AA1G00142, AA57G00342, AA30G00247, AA32G00313, AA15G00048, AA82G00005,
AA26G00061, AA24G00053, AA46G00107, AA39G00245, AA31G00715, AA21G00362, AA105G00023, AA237G00004, AA54G00007, AA40G00303, AA26G00001, AA39G00817, AA68G00025, AA105G00024, AA663G00003, AA54G00413, AA29G00243, AA39G00696, AA40G00457, AA8G00002, AA31G00218, AA30G00143, AA43G00051, AA43G00053, AA29G00047,
AA38G00061, AA21G00533, AA21G00548, AA32G00949, AA26G00225, AA12G00063, AA10G00070, AA32G00601, AA1G00172, AA7G00060, AA39G00490, AA19G00043, AA26G00564, AA290G00010, AA30G00276, AA1992G00001, AA93G00048, AA38G00005, AA96G00007, AA17G00052, AA25G00048

Regulon: AA92G00007 targets
